# Glyoxylate and dicarboxylate metabolism - Thermodesulfobium narugense
KEGG pathway tnr00630
Organism: Thermodesulfobium narugense (Prokaryotes > Bacteria > Thermodesulfobiota > Thermodesulfobium)
The steps and any description are KEGG's general ones. This genome's genes are matched to them by orthology.
Only part of this genome's gene assignments is listed here.
Class: Metabolism > Carbohydrate metabolism

Reactions:
D-Ribulose 1,5-bisphosphate => 2-Phosphoglycolate + 3-Phospho-D-glycerate. D-Ribulose 1,5-bisphosphate + Oxygen <=> 3-Phospho-D-glycerate + 2-Phosphoglycolate (R03140, EC 4.1.1.39). Catalysed by ribulose-bisphosphate carboxylase large chain: Thena_0423.
2-Phosphoglycolate => Glycolate. 2-Phosphoglycolate + H2O <=> Glycolate + Orthophosphate (R01334, EC 3.1.3.18). Catalysed by phosphoglycolate phosphatase: Thena_1029.
Glycolate + Oxygen <=> Glyoxylate + Hydrogen peroxide (R00475, EC 1.1.3.15). Catalysed by glycolate dehydrogenase FAD-linked subunit: Thena_0050, Thena_0857, Thena_1427, Thena_1429; glycolate dehydrogenase iron-sulfur subunit: Thena_1428.
Glyoxylate + L-Glutamate => 2-Oxoglutarate + Glycine. Glycine + 2-Oxoglutarate <=> Glyoxylate + L-Glutamate (R00372, EC 2.6.1.44, 2.6.1.-). Catalysed by alanine-glyoxylate transaminase / serine-glyoxylate transaminase / serine-pyruvate transaminase: Thena_0262; 2-aminoadipate transaminase: Thena_1082.
Glyoxylate => Glycine. L-Alanine + Glyoxylate <=> Pyruvate + Glycine (R00369, EC 2.6.1.44, 2.6.1.-). Catalysed by alanine-glyoxylate transaminase / serine-glyoxylate transaminase / serine-pyruvate transaminase: Thena_0262; 2-aminoadipate transaminase: Thena_1082.
Glycine => L-Serine. 5,10-Methylenetetrahydrofolate + Glycine + H2O <=> Tetrahydrofolate + L-Serine (R00945, EC 2.1.2.1). Catalysed by glycine hydroxymethyltransferase: Thena_0354.
L-Serine + Glyoxylate <=> Hydroxypyruvate + Glycine (R00588, EC 2.6.1.45). Catalysed by alanine-glyoxylate transaminase / serine-glyoxylate transaminase / serine-pyruvate transaminase: Thena_0262.
Hydroxypyruvate => D-Glycerate. D-Glycerate + NAD+ <=> Hydroxypyruvate + NADH + H+ (R01388, EC 1.1.1.26). Catalysed by glyoxylate reductase: Thena_0929.
Hydroxypyruvate => D-Glycerate. D-Glycerate + NADP+ <=> Hydroxypyruvate + NADPH + H+ (R01392, EC 1.1.1.79). Catalysed by glyoxylate/succinic semialdehyde reductase: Thena_1060.
Glycine => Ammonia. Glycine + Tetrahydrofolate + NAD+ <=> 5,10-Methylenetetrahydrofolate + Ammonia + CO2 + NADH + H+ (R01221, EC 1.4.1.27). Catalysed by glycine cleavage system P protein (glycine dehydrogenase) subunit 1: Thena_1150; glycine cleavage system P protein (glycine dehydrogenase) subunit 2: Thena_1149; dihydrolipoyl dehydrogenase: Thena_1146; glycine cleavage system T protein (aminomethyltransferase): Thena_1152.
Formate <=> CO2. Formate + NAD+ <=> H+ + CO2 + NADH (R00519, EC 1.17.1.9). Catalysed by formate dehydrogenase major subunit: Thena_1140, Thena_1144, Thena_1145; formate dehydrogenase iron-sulfur subunit: Thena_1139, Thena_1143; formate dehydrogenase subunit gamma: Thena_1142, Thena_1517.
Glycolate <=> Glyoxylate. Glycolate + NADP+ <=> Glyoxylate + NADPH + H+ (R00465, EC 1.1.1.79). Catalysed by glyoxylate/succinic semialdehyde reductase: Thena_1060.
Glycolate => Glyoxylate. Glycolate + Acceptor <=> Glyoxylate + Reduced acceptor (R00476, EC 1.1.99.14). Catalysed by glycolate dehydrogenase FAD-linked subunit: Thena_0050, Thena_0857, Thena_1427, Thena_1429; glycolate dehydrogenase iron-sulfur subunit: Thena_1428.
Glycolate <=> Glyoxylate. Glycolate + NAD+ <=> Glyoxylate + NADH + H+ (R00717, EC 1.1.1.26). Catalysed by glyoxylate reductase: Thena_0929.
L-Glutamate => L-Glutamine. ATP + L-Glutamate + Ammonia <=> ADP + Orthophosphate + L-Glutamine (R00253, EC 6.3.1.2). Catalysed by glutamine synthetase: Thena_0790.
D-Glycerate => 2-Phospho-D-glycerate. D-Glycerate + ATP <=> 2-Phospho-D-glycerate + ADP (R08572, EC 2.7.1.165). Catalysed by glycerate 2-kinase: Thena_0347.
Acetate => Acetyl-CoA. ATP + Acetate + CoA <=> AMP + Diphosphate + Acetyl-CoA (R00235, EC 6.2.1.1). Catalysed by acetyl-CoA synthetase: Thena_0108, Thena_1015, Thena_1256, Thena_1637.

Modules complete in this genome:
Glycine cleavage system (M00621)
